Organism: Utricularia gibba
Source: MapMan bin assignment (PLAZA 5.0)

Light (62):
unitig_92.g28219 unitig_748.g8176 unitig_747.g21544 unitig_22.g6344 unitig_37.g12712 unitig_8.g3463 unitig_32.g11167 unitig_27.g24927 unitig_8.g3210 unitig_736.g22245 unitig_0.g1031 unitig_0.g845 unitig_749.g14245 unitig_748.g7212 unitig_21.g20618 unitig_699.g19229 unitig_699.g19903 unitig_8.g3945 unitig_22.g5540 unitig_37.g12938 unitig_736.g22294 unitig_747.g21684 unitig_0.g1454 unitig_744.g24516 unitig_27.g25206
unitig_578.g16169 unitig_744.g24638 unitig_62.g23232 unitig_699.g19832 unitig_748.g7213 unitig_748.g7098 unitig_22.g5602 unitig_899.g15574 unitig_744.g24251 unitig_736.g22549 unitig_22.g6260 unitig_899.g15083 unitig_26.g8788 unitig_60.g25416 unitig_8.g2946 unitig_88.g27647 unitig_62.g23507 unitig_22.g5823 unitig_899.g15656 unitig_744.g23976 unitig_748.g7211 unitig_8.g3092 unitig_22.g5603 unitig_749.g13595 unitig_22.g6521
unitig_578.g16374 unitig_27.g25084 unitig_899.g15152 unitig_8.g4886 unitig_747.g21288 unitig_8.g2881 unitig_22.g6911 unitig_22.g6867 unitig_26.g10326 unitig_21.g20783 unitig_749.g13761 unitig_747.g21192

Symbiont (4):
unitig_18.g30049, unitig_21.g20585, unitig_748.g7312, unitig_8.g4802

Virus (14):
unitig_746.g26748, unitig_578.g16732, unitig_748.g8468, unitig_744.g24522, unitig_85.g27238, unitig_736.g22325, unitig_62.g23744, unitig_0.g960, unitig_744.g24313, unitig_899.g15058, unitig_27.g25157, unitig_26.g9724, unitig_748.g7337, unitig_749.g13732

Multi-stress (1):
unitig_0.g1178

Gravity (13):
unitig_26.g9901, unitig_578.g16253, unitig_899.g15004, unitig_749.g13919, unitig_0.g504, unitig_22.g6561, unitig_8.g3252, unitig_22.g6928, unitig_0.g695, unitig_749.g13313, unitig_62.g23425, unitig_0.g483, unitig_744.g24112

Temperature (16):
unitig_0.g1086, unitig_0.g2070, unitig_0.g2490, unitig_21.g20333, unitig_32.g10859, unitig_32.g10893, unitig_37.g11952, unitig_37.g12514, unitig_37.g12723, unitig_52.g17255, unitig_578.g16128, unitig_61.g26214, unitig_699.g19708, unitig_748.g7267, unitig_8.g2881, unitig_8.g3092

Drought (2):
unitig_0.g2194 unitig_8.g3285

Salinity (14):
unitig_0.g2608, unitig_27.g25301, unitig_46.g18825, unitig_51.g30984, unitig_699.g19476, unitig_699.g19538, unitig_699.g19544, unitig_736.g22965, unitig_746.g26581, unitig_747.g21158, unitig_8.g3994, unitig_8.g4853, unitig_8.g5061, unitig_90.g27565

Toxic compounds (10):
unitig_21.g21031, unitig_578.g16429, unitig_748.g7813, unitig_8.g3576, unitig_749.g13806, unitig_21.g20909, unitig_744.g24657, unitig_8.g4706, unitig_22.g5081, unitig_8.g4717

Damage (4):
unitig_0.g2065, unitig_46.g18005, unitig_736.g22624, unitig_899.g14602

Pathogen (20):
unitig_26.g9507 unitig_748.g7209 unitig_32.g10772 unitig_746.g26796 unitig_32.g11237 unitig_22.g5598 unitig_32.g11238 unitig_748.g7224 unitig_0.g2323 unitig_26.g10201 unitig_699.g19338 unitig_52.g17383 unitig_32.g11239 unitig_37.g12163 unitig_749.g13461 unitig_37.g12786 unitig_748.g7722 unitig_22.g6550 unitig_0.g1164 unitig_21.g20449

MapMan bin: External stimuli response
Identifier: 26
Child terms with annotated genes: External stimuli response > light (62); External stimuli response > symbiont (4); External stimuli response > virus (14); External stimuli response > multi-stress (1); External stimuli response > gravity (13); External stimuli response > temperature (16); External stimuli response > drought (2); External stimuli response > salinity (14); External stimuli response > toxic compounds (10); External stimuli response > damage (4); External stimuli response > pathogen (20)
